Oxidative phosphorylation in Venturia nashicola

Class: Energy metabolism. Proteins placed by automatic annotation (unreviewed entries).

Other members. Genes: E6O75_ATG01703 (A0A4Z1NSX7), E6O75_ATG01911 (A0A4Z1P250), E6O75_ATG09584 (A0A4Z1P6X3)
